7,8-dihydroneopterin triphosphate biosynthesis in Agromyces atrinae

Class: Cofactor biosynthesis. Proteins placed by automatic annotation (unreviewed entries).

Sub-pathway: 7,8-dihydroneopterin triphosphate from GTP
Step 1 of 1: GTP cyclohydrolase I (EC 3.5.4.16). Genes: folE (ESP50_16830, A0A4Q2M048)
  GTP + H2O = 7,8-dihydroneopterin 3'-triphosphate + formate + H(+) [RHEA:17473]
